Organism: Musa acuminata
Source: MapMan bin assignment (PLAZA 5.0)

Component (2):
Ma06_g14360 Ma08_g26030

Component (2):
Ma02_g22600, Ma06_g14360

MapMan bin: External stimuli response > pathogen > effector-triggered immunity (ETI) network > EDS1-PAD4/SAG101 signalling heterodimers
Identifier: 26.9.2.4
Parent bin: External stimuli response > pathogen > effector-triggered immunity (ETI) network
Child terms with annotated genes: External stimuli response > pathogen > effector-triggered immunity (ETI) network > EDS1-PAD4/SAG101 signalling heterodimers > component EDS1 (2); External stimuli response > pathogen > effector-triggered immunity (ETI) network > EDS1-PAD4/SAG101 signalling heterodimers > component PAD4 (2)
